Organism: Enterocloster lavalensis. Proteins placed by automatic annotation (unreviewed entries).

Sub-pathway: 5-aminolevulinate from L-glutamyl-tRNA(Glu)
Step 1 of 2: glutamyl-tRNA reductase (EC 1.2.1.70). Genes: hemA (SAMN05216313_103189, A0A1I0CWN5)
  (S)-4-amino-5-oxopentanoate + tRNA(Glu) + NADP(+) = L-glutamyl-tRNA(Glu) + NADPH + H(+) [RHEA:12344]
Step 2 of 2: glutamate-1-semialdehyde 2,1-aminomutase (EC 5.4.3.8). Genes: hemL (SAMN05216313_103193, A0A1I0CWW1)
  (S)-4-amino-5-oxopentanoate = 5-aminolevulinate [RHEA:14265]

Sub-pathway: coproporphyrinogen-III from 5-aminolevulinate
Step 1 of 4: porphobilinogen synthase (EC 4.2.1.24). Genes: SAMN05216313_103194 (A0A1I0CVH8)
  2 5-aminolevulinate = porphobilinogen + 2 H2O + H(+) [RHEA:24064]

Pathway: protoporphyrin-IX biosynthesis (porphyrin-containing compound metabolism) in Enterocloster lavalensis.
